Organism: Carpinus fangiana
Source: MapMan bin assignment (PLAZA 5.0)

Genes assigned to this bin (2):
- Cfa005635
- Cfa015936

MapMan bin: External stimuli response > pathogen > defense mechanisms > systemic acquired resistance (SAR) > pipecolic acid metabolism > aminotransferase (ALD1)
Identifier: 26.9.3.1.5.1
Parent bin: External stimuli response > pathogen > defense mechanisms > systemic acquired resistance (SAR) > pipecolic acid metabolism
